One subsystem of 1578165.6 (emmamglass/ProbioticsAndWomensHealth), a genome-scale metabolic model of Mycobacteroides saopaulense: 66 reactions and 62 genes.
The model file names no subsystems; reactions are grouped by the subsystem or pathway that their identifiers have in BiGG, VMH, KEGG or MetaCyc, so a group may be only a fragment of its pathway.
Identifiers like msao:MYCSP_12605 are KEGG genes, often of other species, which seem to stand in for this genome's matching genes.

1. CARBPSYN-RXN, EC 6.3.5.5
   H2CO3 + H2O + 2 ATP + L-Glutamine -> Carbamoylphosphate + 2 ADP + Phosphate + L-Glutamate + 2 H+  (cytosol)
   Genes: haxi:HAALTHF_04080n or msao:MYCSP_12605 or fsy:FsymDg_3316 or msao:MYCSP_12610

2. ASPCARBTRANS-RXN, EC 2.1.3.2
   L-Aspartate + Carbamoylphosphate -> N-Carbamoyl-L-aspartate + Phosphate + H+  (cytosol)
   Genes: msao:MYCSP_12625

3. Dihydroorotase, EC 3.5.2.3
   H+ + N-Carbamoyl-L-aspartate <-> S-Dihydroorotate + H2O  (cytosol)
   Genes: msao:MYCSP_12620

4. (S)-dihydroorotate:quinone oxidoreductase, EC 1.3.5.2
   S-Dihydroorotate + Chinone <-> Orotate + Quinol  (cytosol)
   Genes: bagr:BA6348_11645 or msao:MYCSP_08920

5. OPRT, EC 2.4.2.10
   Orotidylic acid + PPi + H+ <-> Orotate + PRPP  (cytosol)
   Genes: msao:MYCSP_20030

6. UMP diphosphorylase, EC 2.4.2.9
   Uracil + PRPP -> PPi + H+ + UMP  (cytosol)
   Genes: mmv:MYCMA_1560 or msao:MYCSP_16875

7. ITP:uridine 5'-phosphotransferase, EC 2.7.1.48
   ITP + Uridine <-> IDP + H+ + UMP  (cytosol)
   Genes: dva:DAD186_15460 or cpy:Cphy_0965

8. ITP:cytidine 5'-phosphotransferase, EC 2.7.1.48
   ITP + Cytidine <-> CMP + H+ + IDP  (cytosol)
   Genes: dva:DAD186_15460 or cpy:Cphy_0965

9. dUTP:uridine 5'-phosphotransferase, EC 2.7.1.48
   dUTP + Uridine <-> H+ + UMP + dUDP  (cytosol)
   Genes: dva:DAD186_15460 or cpy:Cphy_0965

10. dGTP:uridine 5'-phosphotransferase, EC 2.7.1.48
   dGTP + Uridine <-> H+ + UMP + dGDP  (cytosol)
   Genes: dva:DAD186_15460 or cpy:Cphy_0965

11. GTP:uridine 5'-phosphotransferase, EC 2.7.1.48
   GTP + Uridine <-> GDP + H+ + UMP  (cytosol)
   Genes: dva:DAD186_15460 or cpy:Cphy_0965

12. UTP:uridine 5'-phosphotransferase, EC 2.7.1.48
   UTP + Uridine <-> UDP + H+ + UMP  (cytosol)
   Genes: dva:DAD186_15460 or cpy:Cphy_0965

13. dCTP:uridine 5'-phosphotransferase, EC 2.7.1.48
   Uridine + dCTP <-> H+ + UMP + dCDP  (cytosol)
   Genes: dva:DAD186_15460 or cpy:Cphy_0965

14. dTTP:uridine 5'-phosphotransferase, EC 2.7.1.48
   Uridine + TTP <-> H+ + UMP + dTDP  (cytosol)
   Genes: dva:DAD186_15460 or cpy:Cphy_0965

15. ATP:uridine 5'-phosphotransferase, EC 2.7.1.48
   ATP + Uridine <-> ADP + H+ + UMP  (cytosol)
   Genes: dva:DAD186_15460 or cpy:Cphy_0965

16. dATP:uridine 5'-phosphotransferase, EC 2.7.1.48
   dATP + Uridine <-> H+ + UMP + dADP  (cytosol)
   Genes: dva:DAD186_15460 or cpy:Cphy_0965

17. Rxnqt-4150, EC 3.1.3.5
   H2O + UMP -> Phosphate + Uridine  (cytosol)
   Genes: nen:NCHU2750_27610 or bana:BARAN1_0251 or avi:Avi_3711

18. Cytidine Deaminase, EC 3.5.4.5
   H2O + H+ + Cytidine <-> NH3 + Uridine  (cytosol)
   Genes: msao:MYCSP_16935 or dau:Daud_2046

19. Ump Kinase, EC 2.7.4.14, 2.7.4.22, 2.7.4.4
   ATP + H+ + UMP <-> ADP + UDP  (cytosol)
   Genes: msao:MYCSP_14520 or msao:MYCSP_11085

20. dATP:cytidine 5'-phosphotransferase, EC 2.7.1.48
   dATP + Cytidine <-> CMP + H+ + dADP  (cytosol)
   Genes: dva:DAD186_15460 or cpy:Cphy_0965

21. dTTP:cytidine 5'-phosphotransferase, EC 2.7.1.48
   TTP + Cytidine <-> dTDP + CMP + H+  (cytosol)
   Genes: dva:DAD186_15460 or cpy:Cphy_0965

22. Dtdp Phosphotransferase, EC 2.7.4.6
   ATP + dTDP <-> ADP + TTP  (cytosol)
   Genes: msao:MYCSP_07265

23. Thymidylate Kinase, EC 2.7.4.12, 2.7.4.13, 2.7.4.9
   ATP + H+ + dTMP <-> ADP + dTDP  (cytosol)
   Genes: fre:Franean1_0308 or msao:MYCSP_16525 or bsd:BLASA_0568 or alo:CRK61089

24. 2'-Deoxycytidine diphosphate:oxidized-thioredoxin 2'-oxidoreductase, EC 1.17.4.1
   CDP + trdrd <-> dCDP + H2O + trdox  (cytosol)
   Genes: jpo:G7058_09485 or mkr:MKOR_38700 or msao:MYCSP_15660 or mab:MAB_3404c

25. dCTP:cytidine 5'-phosphotransferase, EC 2.7.1.48
   dCTP + Cytidine <-> CMP + H+ + dCDP  (cytosol)
   Genes: dva:DAD186_15460 or cpy:Cphy_0965

26. Dcdp Phosphotransferase, EC 2.7.4.6
   ATP + dCDP <-> ADP + dCTP  (cytosol)
   Genes: msao:MYCSP_07265

27. Dctp Deaminase, EC 3.5.4.13
   H2O + H+ + dCTP <-> NH3 + dUTP  (cytosol)
   Genes: miz:BAB75_24605

28. dUTP:cytidine 5'-phosphotransferase, EC 2.7.1.48
   dUTP + Cytidine <-> CMP + H+ + dUDP  (cytosol)
   Genes: dva:DAD186_15460 or cpy:Cphy_0965

29. 2'-Deoxyuridine 5'-diphosphate:oxidized-thioredoxin, EC 1.17.4.1
   UDP + trdrd <-> dUDP + trdox + H2O  (cytosol)
   Genes: jpo:G7058_09485 or mkr:MKOR_38700 or msao:MYCSP_15660 or mab:MAB_3404c

30. Dudp Phosphotransferase, EC 2.7.4.6
   ATP + dUDP <-> ADP + dUTP  (cytosol)
   Genes: msao:MYCSP_07265

31. Dutp Pyrophosphatase, EC 3.6.1.19, 3.6.1.23
   H2O + dUTP -> dUMP + PPi + 2 H+  (cytosol)
   Genes: mche:BB28_05705 or cst:CLOST_0588 or mabb:MASS_2939 or msao:MYCSP_06605

32. 5,10-Methylenetetrahydrofolate,Nadph:Dump C-Methyltransferase, EC 2.1.1.148
   5-10-Methylenetetrahydrofolate + dUMP + FADH2 <-> dTMP + FAD + Tetrahydrofolate  (cytosol)
   Genes: msao:MYCSP_13970

33. 5'-nucleotidase (dTMP), EC 3.1.3.35, 3.1.3.5
   H2O + dTMP -> Thymidine + Phosphate  (cytosol)
   Genes: nen:NCHU2750_27610 or bana:BARAN1_0251 or avi:Avi_3711

34. Thymidine:Phosphate Deoxy-Alpha-D-Ribosyltransferase, EC 2.4.2.2, 2.4.2.4
   Phosphate + Thymidine <-> deoxyribose-1-phosphate + Thymine  (cytosol)
   Genes: msao:MYCSP_16930

35. 5-Methylcytosine aminohydrolase, EC 3.5.4.1
   5-Methylcytosine + H2O + H+ <-> Thymine + NH3  (cytosol)
   Genes: sfa:Sfla_2548

36. deoxyuridine:orthophosphate 2-deoxy-D-ribosyltransferase, EC 2.4.2.1, 2.4.2.23, 2.4.2.3
   Phosphate + Deoxyuridine <-> Uracil + deoxyribose-1-phosphate  (cytosol)
   Genes: msao:MYCSP_16930 or msao:MYCSP_16865

37. Uracil,Fmnh2:Oxygen Oxidoreductase (Uracil Hydroxylating, Ring-Opening), EC 1.14.99.46
   Uracil + O2 + FMNH2 -> (2Z)-3-(carbamoylamino)prop-2-eneperoxoic acid + FMN  (cytosol)
   Genes: cmw:AFK63_11270 or tap:GZ22_02440 or yew:CH47_1382 or hea:HL652_16070

38. (Z)-3-ureidoacrylate-peracid amidohydrolase, EC 3.5.1.-, 3.5.1.110
   H2O + (2Z)-3-(carbamoylamino)prop-2-eneperoxoic acid <-> (2Z)-3-aminoprop-2-eneperoxoic acid + H+ + Carbamate  (cytosol)
   Genes: sen:SACE_1113

39. 5'-Nucleotidase (Dump), EC 3.1.3.5
   H2O + dUMP -> Phosphate + Deoxyuridine  (cytosol)
   Genes: nen:NCHU2750_27610 or bana:BARAN1_0251 or avi:Avi_3711

40. Deoxycytidine aminohydrolase, EC 3.5.4.14, 3.5.4.5
   Deoxycytidine + H2O + H+ <-> Deoxyuridine + NH3  (cytosol)
   Genes: msao:MYCSP_16935 or dau:Daud_2046

41. ATP:dUMP phosphotransferase, EC 2.7.4.4, 2.7.4.9
   ATP + H+ + dUMP <-> ADP + dUDP  (cytosol)
   Genes: fre:Franean1_0308 or msao:MYCSP_16525 or bsd:BLASA_0568 or alo:CRK61089

42. 5,10-Methylenetetrahydrofolate:dUMP C-methyltransferase, EC 2.1.1.45
   5-10-Methylenetetrahydrofolate + dUMP -> Dihydrofolate + dTMP  (cytosol)
   Genes: msao:MYCSP_13995

43. Thioredoxin Reductase (Nadph), EC 1.6.4.5, 1.8.1.9
   NADPH + H+ + trdox <-> NADP + trdrd  (cytosol)
   Genes: msao:MYCSP_22590 or msao:MYCSP_12190 or fll:EI427_00450 or tsm:ASU32_13775 or nad:NCTC11293_04798 or msao:MYCSP_14465 or myn:MyAD_13165 or ipo:Ilyop_2474

44. Cytidylate Kinase, EC 2.7.4.14, 2.7.4.25
   ATP + H+ + dCMP <-> ADP + dCDP  (cytosol)
   Genes: msao:MYCSP_11085

45. dGTP:cytidine 5'-phosphotransferase, EC 2.7.1.48
   dGTP + Cytidine <-> CMP + H+ + dGDP  (cytosol)
   Genes: dva:DAD186_15460 or cpy:Cphy_0965

46. 3-Hydroxypropionate:Nadp+ Oxidoreductase, EC 1.1.1.-, 1.1.1.298
   Hydracrylic acid + NADP <-> NADPH + H+ + 3-Oxopropanoate  (cytosol)
   Genes: slw:BRW62_03205 or ngv:CDO52_07240 or msal:DSM43276_02534 or amd:AMED_6901

47. ATP:UDP phosphotransferase, EC 2.7.4.6
   ATP + UDP <-> ADP + UTP  (cytosol)
   Genes: msao:MYCSP_07265

48. UTP:cytidine 5'-phosphotransferase, EC 2.7.1.48
   UTP + Cytidine <-> UDP + CMP + H+  (cytosol)
   Genes: dva:DAD186_15460 or cpy:Cphy_0965

49. CTP synthase, EC 6.3.4.2
   H2O + ATP + L-Glutamine + UTP -> ADP + Phosphate + L-Glutamate + CTP + 2 H+  (cytosol)
   Genes: msao:MYCSP_11120

50. ATP:CDP phosphotransferase, EC 2.7.4.6
   ATP + CDP <-> CTP + ADP  (cytosol)
   Genes: msao:MYCSP_07265

51. CTP aminohydrolase, EC 3.5.4.13
   H2O + CTP + H+ <-> NH3 + UTP  (cytosol)
   Genes: miz:BAB75_24605

52. Utp:Ammonia Ligase (Adp-Forming), EC 6.3.4.2
   ATP + NH3 + UTP -> ADP + Phosphate + CTP + 2 H+  (cytosol)
   Genes: msao:MYCSP_11120

53. Atp:2'-Deoxy-5-Hydroxymethylcytidine-5'-Diphosphate Phosphotransferase, EC 2.7.4.6
   2'-Deoxy-5-hydroxymethylcytidine-5'-diphosphate + ATP <-> 2'-Deoxy-5-hydroxymethylcytidine-5'-triphosphate + ADP  (cytosol)
   Genes: msao:MYCSP_07265

54. 5'-Nucleotidase (Dcmp), EC 3.1.3.-, 3.1.3.5
   dCMP + H2O -> Phosphate + Deoxycytidine  (cytosol)
   Genes: nen:NCHU2750_27610 or bana:BARAN1_0251 or avi:Avi_3711

55. Cytidine-5'-Monophosphate Phosphohydrolase, EC 3.1.3.5, 3.1.3.91
   H2O + CMP -> Phosphate + Cytidine  (cytosol)
   Genes: nen:NCHU2750_27610 or bana:BARAN1_0251 or avi:Avi_3711

56. ATP:cytidine 5'-phosphotransferase, EC 2.7.1.-, 2.7.1.213, 2.7.1.48
   ATP + Cytidine <-> ADP + CMP + H+  (cytosol)
   Genes: dva:DAD186_15460 or cpy:Cphy_0965

57. GTP:cytidine 5'-phosphotransferase, EC 2.7.1.-, 2.7.1.48
   GTP + Cytidine <-> GDP + CMP + H+  (cytosol)
   Genes: dva:DAD186_15460 or cpy:Cphy_0965

58. Ureidoacrylate Amidohydrolase, EC 3.5.1.110
   (2Z)-3-(carbamoylamino)prop-2-enoate + H2O -> (2Z)-3-aminoprop-2-enoate + H+ + Carbamate  (cytosol)
   Genes: sen:SACE_1113

59. ODCase, EC 4.1.1.23
   H+ + Orotidylic acid -> CO2 + UMP  (cytosol)
   Genes: msao:MYCSP_12600

60. Cytidylate Kinase, EC 2.7.4.14, 2.7.4.25
   ATP + CMP + H+ <-> ADP + CDP  (cytosol)
   Genes: msao:MYCSP_11085

61. Cytidine-5'-Monophosphate Phosphoribohydrolase, EC 3.2.2.10
   H2O + CMP <-> Cytosine + alpha-D-Ribose 5-phosphate  (cytosol)
   Genes: com:CMT41_12040

62. Cytosine aminohydrolase, EC 3.5.4.1
   Cytosine + H2O + H+ -> NH3 + Uracil  (cytosol)
   Genes: sfa:Sfla_2548

63. Dihydropyrimidinase, EC 3.5.2.2
   Hydrouracil + H2O <-> H+ + 3-Ureidopropanoate  (cytosol)
   Genes: msao:MYCSP_12555

64. Beta-ureidopropionase, EC 3.5.1.6
   3-Ureidopropanoate + H2O + 2 H+ -> CO2 + NH3 + beta-Alanine  (cytosol)
   Genes: pbj:VN24_09585 or msao:MYCSP_12560

65. 5,6-Dihydrothymine amidohydrolase, EC 3.5.2.2
   Dihydrothymine + H2O <-> 3-Ureidoisobutyrate + H+  (cytosol)
   Genes: msao:MYCSP_12555

66. 3-Ureidoisobutyrate amidohydrolase, EC 3.5.1.6
   3-Ureidoisobutyrate + H2O + 2 H+ -> L-3-Amino-isobutyrate + CO2 + NH3  (cytosol)
   Genes: pbj:VN24_09585 or msao:MYCSP_12560

Genes: haxi:HAALTHF_04080n, msao:MYCSP_12605, fsy:FsymDg_3316, msao:MYCSP_12610, jpo:G7058_09485, mkr:MKOR_38700, msao:MYCSP_15660, mab:MAB_3404c, cmw:AFK63_11270, tap:GZ22_02440, yew:CH47_1382, hea:HL652_16070, dva:DAD186_15460, cpy:Cphy_0965, msao:MYCSP_22590, msao:MYCSP_12190, fll:EI427_00450, tsm:ASU32_13775, nad:NCTC11293_04798, msao:MYCSP_14465, myn:MyAD_13165, ipo:Ilyop_2474, pbj:VN24_09585, msao:MYCSP_12560, mche:BB28_05705, cst:CLOST_0588, mabb:MASS_2939, msao:MYCSP_06605, msao:MYCSP_12625, slw:BRW62_03205, ngv:CDO52_07240, msal:DSM43276_02534, amd:AMED_6901, msao:MYCSP_16935, dau:Daud_2046, msao:MYCSP_13970, msao:MYCSP_07265, nen:NCHU2750_27610, bana:BARAN1_0251, avi:Avi_3711, fre:Franean1_0308, msao:MYCSP_16525, bsd:BLASA_0568, alo:CRK61089, msao:MYCSP_16930, msao:MYCSP_16865, msao:MYCSP_20030, sen:SACE_1113, msao:MYCSP_11120, msao:MYCSP_14520, msao:MYCSP_11085, msao:MYCSP_12600, mmv:MYCMA_1560, msao:MYCSP_16875, msao:MYCSP_13995, msao:MYCSP_12620, bagr:BA6348_11645, msao:MYCSP_08920, sfa:Sfla_2548, com:CMT41_12040, msao:MYCSP_12555, miz:BAB75_24605

Subsystem: Pyrimidine metabolism